HTR3B
Organism: Homo sapiens
Evidence: text mining, prediction, high-throughput screens or automatic expansion of pathway diagrams; not curated as such by hand
Identifier: O95264
Protein name: 5-hydroxytryptamine receptor 3B

Text-mined or predicted regulation:
Transcription factors without a cited paper, each regulates transcription of HTR3B: CBX2 [ReMap, DoRothEA confidence D]; CEBPA, CTCF, FOXA1, HNF4A [PAZAR, DoRothEA confidence D]